One subsystem of Path2Models BMID000000141080, a genome-scale metabolic model of Picrophilus torridus (strain ATCC 700027 / DSM 9790 / JCM 10055 / NBRC 100828): 21 reactions and 22 genes.
The model assigns no subsystems; reactions are grouped by the KEGG pathway of their KEGG reaction, so a group may be only a fragment of its pathway. Arrows are two-way because the pipeline did not curate directions.

1. isocitrate hydro-lyase (cis-aconitate-forming), EC 4.2.1.3
   H2O + cis-aconitate(3-) ⇌ isocitrate(3-)  (intracellular)
   Genes: PTO0935

2. citrate hydro-lyase (cis-aconitate-forming), EC 4.2.1.3, 4.2.1.4
   H2O + cis-aconitate(3-) ⇌ citrate  (intracellular)
   Genes: PTO0935

3. acetyl-CoA:oxaloacetate C-acetyltransferase (thioester-hydrolysing), EC 2.3.3.1, 2.3.3.3, 4.1.3.7
   H2O + acetyl-CoA(4-) + oxaloacetate ⇌ H(+) + CoA + citrate  (intracellular)
   Genes: PTO0889

4. Acetyl-CoA:acetyl-CoA C-acetyltransferase, EC 2.3.1.16, 2.3.1.9
   CoA + acetoacetyl-CoA(4-) ⇌ 2 acetyl-CoA(4-)  (intracellular)
   Genes: PTO0383 or PTO1023 or PTO1188 or PTO1505

5. L-Glutamate:ammonia ligase (ADP-forming), EC 6.3.1.2
   H(+) + L-glutamine zwitterion + ADP + phosphate ⇌ NH4(+) + ATP + L-glutamate  (intracellular)
   Genes: PTO0533

6. glycine synthase, EC 1.4.4.2, 1.8.1.4, 2.1.2.10
   glycine + (6S)-5,6,7,8-tetrahydrofolate + NAD(+) ⇌ NADH(2-) + CO(2) + NH4(+) + (6R)-5,10-methylenetetrahydrofolate  (intracellular)
   Genes: PTO0624 or PTO0503

7. Formate:NAD+ oxidoreductase, EC 1.2.1.2
   formate + NAD(+) ⇌ NADH(2-) + CO(2)  (intracellular)
   Genes: PTO1039

8. (S)-malate:NAD+ oxidoreductase, EC 1.1.1.299, 1.1.1.37, 1.1.1.38
   H(+) + NADH(2-) + oxaloacetate ⇌ NAD(+) + (S)-malate  (intracellular)
   Genes: PTO0994

9. D-Glycerate:NAD+ 2-oxidoreductase, EC 1.1.1.26, 1.1.1.29, 1.1.1.79, 1.1.1.81
   H(+) + NADH(2-) + 3-hydroxypyruvate ⇌ D-glycerate + NAD(+)  (intracellular)
   Genes: PTO1116

10. (R)-Glycerate:NAD+ oxidoreductase, EC 1.1.1.-, 1.1.1.60
   H(+) + NADH(2-) + 2-hydroxy-3-oxopropanoate ⇌ D-glycerate + NAD(+)  (intracellular)
   Genes: PTO1147

11. (R)-Glycerate:NADP+ oxidoreductase, EC 1.1.1.60
   H(+) + 2-hydroxy-3-oxopropanoate + NADPH ⇌ D-glycerate + NADP(+)  (intracellular)
   Genes: PTO1147

12. D-Glycerate:NADP+ 2-oxidoreductase, EC 1.1.1.79, 1.1.1.81, 1.1.1.92
   H(+) + 3-hydroxypyruvate + NADPH ⇌ D-glycerate + NADP(+)  (intracellular)
   Genes: PTO1116

13. glycolate:NADP+ oxidoreductase, EC 1.1.1.26, 1.1.1.79
   H(+) + NADPH + glyoxylate ⇌ glycolate + NADP(+)  (intracellular)
   Genes: PTO0146 or PTO0147 or PTO1045 or PTO1116

14. Glycolate:oxygen 2-oxidoreductase, EC 1.1.3.-, 1.1.3.15
   hydrogen peroxide + glyoxylate ⇌ glycolate + dioxygen  (intracellular)
   Genes: PTO0146 or PTO0147 or PTO1045 or PTO1116

15. 2-Phosphoglycolate phosphohydrolase, EC 3.1.3.18
   H2O + 2-phosphonatoglycolate(3-) ⇌ glycolate + phosphate  (intracellular)
   Genes: PTO1108

16. Glycolate:NAD+ oxidoreductase, EC 1.1.1.26, 1.1.1.29, 1.1.1.79
   H(+) + NADH(2-) + glyoxylate ⇌ glycolate + NAD(+)  (intracellular)
   Genes: PTO1116 or PTO0146 or PTO0147 or PTO1045

17. glycolate:acceptor 2-oxidoreductase, EC 1.1.99.14
   AH2 + glyoxylate ⇌ glycolate + an oxidized electron acceptor  (intracellular)
   Genes: PTO0146 or PTO0147 or PTO1045 or PTO1116

18. D-Ribulose 1,5-bisphosphate oxygenase, EC 4.1.1.-, 4.1.1.39
   2 H(+) + 3-phospho-D-glycerate + 2-phosphonatoglycolate(3-) ⇌ D-ribulose 1,5-bisphosphate(4-) + dioxygen  (intracellular)
   Genes: PTO1128

19. 5,10-Methylenetetrahydrofolate:glycine hydroxymethyltransferase, EC 2.1.2.1
   (6R)-5,10-methylenetetrahydrofolate + H2O + glycine ⇌ L-serine + (6S)-5,6,7,8-tetrahydrofolate  (intracellular)
   Genes: PTO0611 or PTO0858 or PTO0503

20. L-Serine:glyoxylate aminotransferase, EC 2.6.1.45
   L-serine + glyoxylate ⇌ glycine + 3-hydroxypyruvate  (intracellular)
   Genes: PTO0611 or PTO0858

21. (R)-Methylmalonyl-CoA CoA-carbonylmutase, EC 5.4.99.2
   succinyl-CoA(5-) ⇌ (R)-methylmalonyl-CoA(5-)  (intracellular)
   Genes: PTO0269 or PTO0270

Subsystem: Glyoxylate and dicarboxylate metabolism